DTTP biosynthesis in Fibrisoma limi BUZ 3

Class: Pyrimidine metabolism. Proteins placed by automatic annotation (unreviewed entries).

Member: thymidylate synthase (EC 2.1.1.45). Genes: thyA (BN8_01285, I2GEH1)
  dUMP + (6R)-5,10-methylene-5,6,7,8-tetrahydrofolate = 7,8-dihydrofolate + dTMP [RHEA:12104]
